# Arginine and proline metabolism - Poseidonibacter lekithochrous
KEGG pathway alk00330
Organism: Poseidonibacter lekithochrous (Prokaryotes > Bacteria > Campylobacterota > Poseidonibacter)
Genes are placed on KEGG's reference pathway by orthology. The organism may not use every step.
Class: Metabolism > Amino acid metabolism

Proline biosynthesis, glutamate => proline (module M00015, complete in this genome)
Step 1: L-Glutamate => L-Glutamyl 5-phosphate. ATP + L-Glutamate <=> ADP + L-Glutamyl 5-phosphate (R00239, EC 2.7.2.11). Catalysed by glutamate 5-kinase: proB (ALEK_2675).
Step 2: L-Glutamyl 5-phosphate => L-Glutamate 5-semialdehyde. L-Glutamate 5-semialdehyde + Orthophosphate + NADP+ <=> L-Glutamyl 5-phosphate + NADPH + H+ (R03313, EC 1.2.1.41). Catalysed by glutamate-5-semialdehyde dehydrogenase: proA (ALEK_0046).
Step 3: L-Glutamate 5-semialdehyde <=> (S)-1-Pyrroline-5-carboxylate. L-Glutamate 5-semialdehyde <=> (S)-1-Pyrroline-5-carboxylate + H2O (R03314). Non-enzymatic.
Step 4: (S)-1-Pyrroline-5-carboxylate <=> L-Proline. L-Proline + NADP+ <=> (S)-1-Pyrroline-5-carboxylate + NADPH + H+ (R01251, EC 1.5.1.2). Catalysed by pyrroline-5-carboxylate reductase: proC (ALEK_0834).

Proline degradation, proline => glutamate (module M00970, complete in this genome)
Step 1: L-Proline => (S)-1-Pyrroline-5-carboxylate. L-Proline + Quinone <=> (S)-1-Pyrroline-5-carboxylate + Hydroquinone (R01253, EC 1.5.5.2). Catalysed by RHH-type transcriptional regulator, proline utilization regulon repressor / proline dehydrogenase / delta 1-pyrroline-5-carboxylate dehydrogenase: putA (ALEK_0495).
Step 2: (S)-1-Pyrroline-5-carboxylate <=> L-Glutamate 5-semialdehyde. L-Glutamate 5-semialdehyde <=> (S)-1-Pyrroline-5-carboxylate + H2O (R03314). Non-enzymatic.
Step 3: L-Glutamate 5-semialdehyde => L-Glutamate. L-Glutamate 5-semialdehyde + NADP+ + H2O <=> L-Glutamate + NADPH + H+ (R13148, EC 1.2.1.88). Catalysed by RHH-type transcriptional regulator, proline utilization regulon repressor / proline dehydrogenase / delta 1-pyrroline-5-carboxylate dehydrogenase: putA.

Polyamine biosynthesis, arginine => agmatine => putrescine => spermidine (module M00133, partly present)
Step 1: L-Arginine => Agmatine. L-Arginine <=> Agmatine + CO2 (R00566, EC 4.1.1.19). Catalysed by arginine decarboxylase: speA (ALEK_2184).
Step 2: Agmatine => Putrescine. Agmatine + H2O <=> Putrescine + Urea (R01157, EC 3.5.3.11). Catalysed by agmatinase: speB (ALEK_1566).
Step 3: New starting compound: S-Adenosyl-L-methionine => S-Adenosylmethioninamine. Reaction R00178. No gene is listed for this step.
Step 4: S-Adenosylmethioninamine + Putrescine => Spermidine. S-Adenosylmethioninamine + Putrescine <=> 5'-Methylthioadenosine + Spermidine (R01920, EC 2.5.1.16). Catalysed by spermidine synthase: speE (ALEK_0139).

Further reactions
(S)-1-Pyrroline-5-carboxylate <=> L-Proline. L-Proline + NAD+ <=> (S)-1-Pyrroline-5-carboxylate + NADH + H+ (R01248, EC 1.5.1.2). Catalysed by pyrroline-5-carboxylate reductase: proC.
L-Arginine => L-Ornithine. L-Arginine + H2O <=> L-Ornithine + Urea (R00551, EC 3.5.3.1). Catalysed by arginase: arcA (ALEK_1698).
Agmatine => N-Carbamoylputrescine. Agmatine + H2O <=> N-Carbamoylputrescine + Ammonia (R01416, EC 3.5.3.12). Catalysed by agmatine deiminase: ALEK_0886.
Agmatine => N1-[(S)-3-amino-3-carboxypropyl]agmatine. N1-[(S)-3-amino-3-carboxypropyl]agmatine + NADP+ + H2O <=> Agmatine + L-Aspartate 4-semialdehyde + NADPH + H+ (R13291, EC 1.5.1.55). Catalysed by carboxyaminopropylagmatine dehydrogenase: ALEK_2753.
N1-[(S)-3-amino-3-carboxypropyl]agmatine => N1-(3-Aminopropyl)agmatine. N1-[(S)-3-amino-3-carboxypropyl]agmatine <=> N1-(3-Aminopropyl)agmatine + CO2 (R13284, EC 4.1.1.127). Catalysed by carboxyaminopropylagmatine decarboxylase: nspC (ALEK_2751).
L-Glutamate 5-semialdehyde => L-Glutamate. L-Glutamate 5-semialdehyde + NAD+ + H2O <=> L-Glutamate + NADH + H+ (R00245, EC 1.2.1.88). Catalysed by RHH-type transcriptional regulator, proline utilization regulon repressor / proline dehydrogenase / delta 1-pyrroline-5-carboxylate dehydrogenase: putA.
(S)-1-Pyrroline-5-carboxylate => L-Glutamate. (S)-1-Pyrroline-5-carboxylate + NAD+ + 2 H2O <=> L-Glutamate + NADH + H+ (R00707, EC 1.2.1.88). Catalysed by RHH-type transcriptional regulator, proline utilization regulon repressor / proline dehydrogenase / delta 1-pyrroline-5-carboxylate dehydrogenase: putA.
L-1-Pyrroline-3-hydroxy-5-carboxylate => Hydroxyproline. Hydroxyproline + NAD+ <=> L-1-Pyrroline-3-hydroxy-5-carboxylate + NADH + H+ (R03291, EC 1.5.1.2). Catalysed by pyrroline-5-carboxylate reductase: proC.
L-1-Pyrroline-3-hydroxy-5-carboxylate => Hydroxyproline. Hydroxyproline + NADP+ <=> L-1-Pyrroline-3-hydroxy-5-carboxylate + NADPH + H+ (R03293, EC 1.5.1.2). Catalysed by pyrroline-5-carboxylate reductase: proC.
L-4-Hydroxyglutamate semialdehyde => L-erythro-4-Hydroxyglutamate. L-erythro-4-Hydroxyglutamate + NADH + H+ <=> L-4-Hydroxyglutamate semialdehyde + NAD+ + H2O (R05051, EC 1.2.1.88). Catalysed by RHH-type transcriptional regulator, proline utilization regulon repressor / proline dehydrogenase / delta 1-pyrroline-5-carboxylate dehydrogenase: putA.
L-erythro-4-Hydroxyglutamate => (4R)-4-Hydroxy-2-oxoglutarate. L-erythro-4-Hydroxyglutamate + 2-Oxoglutarate <=> (4R)-4-Hydroxy-2-oxoglutarate + L-Glutamate (R05052, EC 2.6.1.1). Catalysed by aspartate aminotransferase: aspB (ALEK_2327).
L-erythro-4-Hydroxyglutamate => (4R)-4-Hydroxy-2-oxoglutarate. D-Aspartate + (4R)-4-Hydroxy-2-oxoglutarate <=> Oxaloacetate + L-erythro-4-Hydroxyglutamate (R05053, EC 2.6.1.21). Catalysed by D-alanine transaminase: ALEK_2074.
L-1-Pyrroline-3-hydroxy-5-carboxylate => L-erythro-4-Hydroxyglutamate. L-1-Pyrroline-3-hydroxy-5-carboxylate + NAD+ + 2 H2O <=> L-erythro-4-Hydroxyglutamate + NADH + H+ (R04444, EC 1.2.1.88). Catalysed by RHH-type transcriptional regulator, proline utilization regulon repressor / proline dehydrogenase / delta 1-pyrroline-5-carboxylate dehydrogenase: putA.
L-1-Pyrroline-3-hydroxy-5-carboxylate => L-erythro-4-Hydroxyglutamate. L-1-Pyrroline-3-hydroxy-5-carboxylate + NADP+ + 2 H2O <=> L-erythro-4-Hydroxyglutamate + NADPH + H+ (R04445, EC 1.2.1.88). Catalysed by RHH-type transcriptional regulator, proline utilization regulon repressor / proline dehydrogenase / delta 1-pyrroline-5-carboxylate dehydrogenase: putA.
L-Proline <=> D-Proline (R01255, EC 5.1.1.4). Catalysed by proline racemase: ALEK_0485.
L-Ornithine <=> L-Proline. L-Ornithine <=> L-Proline + Ammonia (R00671, EC 4.3.1.12). Catalysed by ornithine cyclodeaminase: arcB (ALEK_1697).
cis-3-Hydroxy-L-proline => 1-Pyrroline-2-carboxylate. cis-3-Hydroxy-L-proline <=> 1-Pyrroline-2-carboxylate + H2O (R11625, EC 4.2.1.171). Catalysed by cis-L-3-hydroxyproline dehydratase: ALEK_0483.

Modules complete in this genome
Proline biosynthesis, glutamate => proline (M00015)
Proline degradation, proline => glutamate (M00970)
